One subsystem of EMBL GEMs Streptomyces guanduensis CGMCC 4 2022, a genome-scale metabolic model of Streptomyces guanduensis CGMCC 4 2022: 14 reactions and 2 genes.
The model file names no subsystems; reactions are grouped by the subsystem or pathway that their identifiers have in BiGG, VMH, KEGG or MetaCyc, so a group may be only a fragment of its pathway.

reaction | equation | compartment | EC | gene rule | PMID
Ketogluconate transport via diffusion  extracellular to periplasm | 2-Dehydro-D-gluconate [extracellular space] <-> 2-Dehydro-D-gluconate [periplasm] | several | - | - | -
4-hydroxybenzaldehyde transport via diffusion (extracellular to periplasm) | 4-Hydroxybenzaldehyde [extracellular space] <-> 4-Hydroxybenzaldehyde [periplasm] | several | - | WP_093783709.1 | -
4-Hydroxybenzoate transport (extracellular) | 4-Hydroxybenzoate [extracellular space] <-> 4-Hydroxybenzoate [periplasm] | several | - | WP_093783709.1 | -
N-acetylneuraminate transport via diffusion (extracellular to periplasm) | N-Acetylneuraminate [extracellular space] <-> N-Acetylneuraminate [periplasm] | several | - | - | -
Adenosine transport via diffusion (extracellular to periplasm) | Adenosine [extracellular space] <-> Adenosine [periplasm] | several | - | - | -
Arsenate transporter (extracellular to periplasm) | Arsenate [extracellular space] <-> Arsenate [periplasm] | several | - | WP_093783709.1 | -
Benzaldehyde transport via diffusion (Extra-organism to periplasm) | Benzaldehyde [periplasm] <-> Benzaldehyde [extracellular space] | several | - | WP_093783709.1 | -
Guanine transport via diffusion (extracellular to periplasm) | Guanine [extracellular space] <-> Guanine [periplasm] | several | - | WP_093783709.1 | -
4-hydroxyphenylacetate transport via diffusion (extracellular to periplasm) | 4-Hydroxyphenylacetate [extracellular space] <-> 4-Hydroxyphenylacetate [periplasm] | several | - | WP_093785300.1 | -
Octadecanoate transport via facilitated irreversible diffusion (extracellular to periplasm) | Octadecanoate (n-C18:0) [extracellular space] -> Octadecanoate (n-C18:0) [periplasm] | several | - | - | -
Protoheme transport irreversible out via diffusion (periplasm to extracellular) | Protoheme [periplasm] -> Protoheme [extracellular space] | several | - | - | -
Toluene  outer membrane porin transport | Toluene [extracellular space] <-> Toluene [periplasm] | several | - | WP_093783709.1 | -
Uridine transport via diffusion (extracellular to periplasm) | Uridine [extracellular space] <-> Uridine [periplasm] | several | - | - | -
Vanillin transport via diffusion  extracellular to periplasm | Vanillin [extracellular space] <-> Vanillin [periplasm] | several | - | - | -

Subsystem: Transport, Outer Membrane